2-deoxy-D-ribose 1-phosphate degradation in Geobacillus thermopakistaniensis

Class: Carbohydrate degradation. Proteins placed by automatic annotation (unreviewed entries).

Sub-pathway: D-glyceraldehyde 3-phosphate and acetaldehyde from 2-deoxy-alpha-D-ribose 1-phosphate
Step 2 of 2: deoxyribose-phosphate aldolase (EC 4.1.2.4). Genes: deoC (T260_18590, A0A7U9J7Q9)
  2-deoxy-D-ribose 5-phosphate = D-glyceraldehyde 3-phosphate + acetaldehyde [RHEA:12821]
